Organism: Methanosphaera cuniculi. Proteins placed by automatic annotation (unreviewed entries).

Sub-pathway: L-ornithine and N-acetyl-L-glutamate from L-glutamate and N(2)-acetyl-L-ornithine (cyclic)
Step 1 of 1: glutamate N-acetyltransferase (EC 2.3.1.35). Genes: argJ (ASJ82_07495, A0A2A2HCC8)
  N(2)-acetyl-L-ornithine + L-glutamate = N-acetyl-L-glutamate + L-ornithine [RHEA:15349]

Sub-pathway: N(2)-acetyl-L-ornithine from L-glutamate
Step 2 of 4: acetylglutamate kinase (EC 2.7.2.8). Genes: argB (ASJ82_07490, A0A2A2HCE8)
  N-acetyl-L-glutamate + ATP = N-acetyl-L-glutamyl 5-phosphate + ADP [RHEA:14629]
Step 3 of 4: N-acetyl-gamma-glutamyl-phosphate reductase (EC 1.2.1.38). Genes: argC (ASJ82_07480, A0A2A2HCG4)
  N-acetyl-L-glutamate 5-semialdehyde + phosphate + NADP(+) = N-acetyl-L-glutamyl 5-phosphate + NADPH + H(+) [RHEA:21588]
Step 4 of 4: acetylornithine transaminase (EC 2.6.1.11). Genes: argD (ASJ82_03740, A0A2A2HG63)
  N(2)-acetyl-L-ornithine + 2-oxoglutarate = N-acetyl-L-glutamate 5-semialdehyde + L-glutamate [RHEA:18049]

Sub-pathway: carbamoyl phosphate from bicarbonate
Step 1 of 1: carbamoyl-phosphate synthase (glutamine-hydrolyzing) (EC 6.3.5.5). Genes: carA (ASJ82_06310, A0A2A2HBG9)
  hydrogencarbonate + L-glutamine + 2 ATP + H2O = carbamoyl phosphate + L-glutamate + 2 ADP + phosphate + 2 H(+) [RHEA:18633]
  L-glutamine + H2O = L-glutamate + NH4(+) [RHEA:15889]
Step 1 of 1: carbamoyl-phosphate synthase (glutamine-hydrolyzing) (EC 6.3.5.5); carbamoyl-phosphate synthase (ammonia) (EC 6.3.4.16). Genes: carB (ASJ82_06305, A0A2A2HB97)
  hydrogencarbonate + L-glutamine + 2 ATP + H2O = carbamoyl phosphate + L-glutamate + 2 ADP + phosphate + 2 H(+) [RHEA:18633]
  hydrogencarbonate + NH4(+) + 2 ATP = carbamoyl phosphate + 2 ADP + phosphate + 2 H(+) [RHEA:18029]

Sub-pathway: L-arginine from L-ornithine and carbamoyl phosphate
Step 2 of 3: argininosuccinate synthase (EC 6.3.4.5). Genes: argG (ASJ82_03185, A0A2A2HFY6)
  L-citrulline + L-aspartate + ATP = 2-(N(omega)-L-arginino)succinate + AMP + diphosphate + H(+) [RHEA:10932]
Step 3 of 3: argininosuccinate lyase (EC 4.3.2.1). Genes: argH (ASJ82_07155, A0A2A2HBZ1)
  2-(N(omega)-L-arginino)succinate = fumarate + L-arginine [RHEA:24020]

Pathway: L-arginine biosynthesis (amino-acid biosynthesis) in Methanosphaera cuniculi.
